Organism: Arabidopsis thaliana
Source: MapMan bin assignment (MapMan store resource 532)

Peptidase (1):
AT5G56730

Peptidase (4):
AT1G06900, AT2G41790, AT3G57460, AT3G57470

MapMan bin: Protein homeostasis > proteolysis > metallopeptidase activities > M16-class metallopeptidase activities
Identifier: 19.4.5.4
Parent bin: Protein homeostasis > proteolysis > metallopeptidase activities
Child terms with annotated genes: Protein homeostasis > proteolysis > metallopeptidase activities > M16-class metallopeptidase activities > peptidase (PQQL-like) (1); Protein homeostasis > proteolysis > metallopeptidase activities > M16-class metallopeptidase activities > peptidase (Nardilysin-like) (4)
